# Biotin metabolism - Chryseobacterium bernardetii
KEGG pathway cben00780
Organism: Chryseobacterium bernardetii (Prokaryotes > Bacteria > Bacteroidota > Chryseobacterium)
Projected from a reference pathway through KEGG orthologs, so not all of it need apply to this organism.
Class: Metabolism > Metabolism of cofactors and vitamins

[Biotin biosynthesis, pimeloyl-ACP/CoA => biotin (module M00123, complete in this genome)]
1) Pimeloyl-[acyl-carrier protein] => 8-Amino-7-oxononanoate. Pimeloyl-[acyl-carrier protein] + L-Alanine <=> 8-Amino-7-oxononanoate + Acyl-carrier protein + CO2 (R10124, EC 2.3.1.47). Catalysed by 8-amino-7-oxononanoate synthase: EG339_18160.
2) New starting compound: Pimeloyl-CoA => 8-Amino-7-oxononanoate. Pimeloyl-CoA + L-Alanine <=> 8-Amino-7-oxononanoate + CoA + CO2 (R03210, EC 2.3.1.47). Catalysed by 8-amino-7-oxononanoate synthase: EG339_18160.
3) 8-Amino-7-oxononanoate => 7,8-Diaminononanoate. S-Adenosyl-L-methionine + 8-Amino-7-oxononanoate <=> S-Adenosyl-4-methylthio-2-oxobutanoate + 7,8-Diaminononanoate (R03231, EC 2.6.1.62). Catalysed by adenosylmethionine---8-amino-7-oxononanoate aminotransferase: bioA (EG339_18175).
4) 7,8-Diaminononanoate => Dethiobiotin. ATP + 7,8-Diaminononanoate + CO2 <=> ADP + Orthophosphate + Dethiobiotin (R03182, EC 6.3.3.3). Catalysed by dethiobiotin synthetase: bioD (EG339_18165).
5) Dethiobiotin => Biotin. Dethiobiotin + Sulfur donor + 2 S-Adenosyl-L-methionine + 2 e- + 2 H+ <=> Biotin + 2 L-Methionine + 2 5'-Deoxyadenosine (R01078, EC 2.8.1.6). Catalysed by biotin synthase: bioB (EG339_18170).

[Pimeloyl-ACP biosynthesis, BioC-BioH pathway, malonyl-ACP => pimeloyl-ACP (module M00572, partly present)]
1) Malonyl-[acyl-carrier protein] => Malonyl-[acp] methyl ester. Reaction R09543. No gene is listed for this step.
2) Malonyl-[acp] methyl ester => 3-Ketoglutaryl-[acp] methyl ester. Malonyl-[acp] methyl ester + Malonyl-[acyl-carrier protein] <=> 3-Ketoglutaryl-[acp] methyl ester + CO2 + Acyl-carrier protein (R10115, EC 2.3.1.179, 2.3.1.41). Catalysed by 3-oxoacyl-[acyl-carrier-protein] synthase I: EG339_04090; 3-oxoacyl-[acyl-carrier-protein] synthase II: fabF (EG339_03005), EG339_04030, fabF (EG339_06715).
3) 3-Ketoglutaryl-[acp] methyl ester => 3-Hydroxyglutaryl-[acp] methyl ester. 3-Ketoglutaryl-[acp] methyl ester + NADPH + H+ <=> 3-Hydroxyglutaryl-[acp] methyl ester + NADP+ (R10116, EC 1.1.1.100). Catalysed by 3-oxoacyl-[acyl-carrier protein] reductase: fabG (EG339_04095), fabG (EG339_05580), EG339_15475, EG339_20120.
4) 3-Hydroxyglutaryl-[acp] methyl ester => Enoylglutaryl-[acp] methyl ester. 3-Hydroxyglutaryl-[acp] methyl ester <=> Enoylglutaryl-[acp] methyl ester + H2O (R10117, EC 4.2.1.59). Catalysed by 3-hydroxyacyl-[acyl-carrier-protein] dehydratase: EG339_04055.
5) Enoylglutaryl-[acp] methyl ester => Glutaryl-[acp] methyl ester. Enoylglutaryl-[acp] methyl ester + NADPH + H+ <=> Glutaryl-[acp] methyl ester + NADP+ (R10118, EC 1.3.1.10). Catalysed by enoyl-[acyl-carrier protein] reductase I: EG339_16580.
6) Glutaryl-[acp] methyl ester => 3-Ketopimeloyl-[acp] methyl ester. Glutaryl-[acp] methyl ester + Malonyl-[acyl-carrier protein] <=> 3-Ketopimeloyl-[acp] methyl ester + CO2 + Acyl-carrier protein (R10119, EC 2.3.1.179, 2.3.1.41). Catalysed by 3-oxoacyl-[acyl-carrier-protein] synthase I: EG339_04090; 3-oxoacyl-[acyl-carrier-protein] synthase II: fabF, EG339_04030.
7) 3-Ketopimeloyl-[acp] methyl ester => 3-Hydroxypimeloyl-[acp] methyl ester. 3-Ketopimeloyl-[acp] methyl ester + NADPH + H+ <=> 3-Hydroxypimeloyl-[acp] methyl ester + NADP+ (R10120, EC 1.1.1.100). Catalysed by 3-oxoacyl-[acyl-carrier protein] reductase: fabG, EG339_15475, EG339_20120.
8) 3-Hydroxypimeloyl-[acp] methyl ester => Enoylpimeloyl-[acp] methyl ester. 3-Hydroxypimeloyl-[acp] methyl ester <=> Enoylpimeloyl-[acp] methyl ester + H2O (R10121, EC 4.2.1.59). Catalysed by 3-hydroxyacyl-[acyl-carrier-protein] dehydratase: EG339_04055.
9) Enoylpimeloyl-[acp] methyl ester => Pimeloyl-[acyl-carrier protein] methyl ester. Enoylpimeloyl-[acp] methyl ester + NADPH + H+ <=> Pimeloyl-[acyl-carrier protein] methyl ester + NADP+ (R10122, EC 1.3.1.10). Catalysed by enoyl-[acyl-carrier protein] reductase I: EG339_16580.
10) Pimeloyl-[acyl-carrier protein] methyl ester => Pimeloyl-[acyl-carrier protein]. Reaction R09725. No gene is listed for this step.

[Further reactions]
  8-Amino-7-(carboxyamino)nonanoate => Dethiobiotin. 8-Amino-7-(carboxyamino)nonanoate + ATP <=> Dethiobiotin + ADP + Orthophosphate (R12934, EC 6.3.3.3). Catalysed by dethiobiotin synthetase: bioD.
  Biotin => Biotinyl-5'-AMP. ATP + Biotin <=> Diphosphate + Biotinyl-5'-AMP (R01074, EC 6.3.4.15). Catalysed by BirA family transcriptional regulator, biotin operon repressor / biotin---[acetyl-CoA-carboxylase] ligase: EG339_06880.
  Biotinyl-5'-AMP => Holo-[carboxylase]. Biotinyl-5'-AMP + Apo-[carboxylase] <=> AMP + Holo-[carboxylase] (R05145, EC 6.3.4.15). Catalysed by BirA family transcriptional regulator, biotin operon repressor / biotin---[acetyl-CoA-carboxylase] ligase: EG339_06880.

[Modules complete in this genome]
  Biotin biosynthesis, pimeloyl-ACP/CoA => biotin (M00123)
